5-phospho-alpha-D-ribose 1-diphosphate biosynthesis in Anaerovibrio slackiae

Class: Metabolic intermediate biosynthesis. Proteins placed by automatic annotation (unreviewed entries).

Sub-pathway: 5-phospho-alpha-D-ribose 1-diphosphate from D-ribose 5-phosphate (route I)
Step 1 of 1: ribose-phosphate diphosphokinase (EC 2.7.6.1). Genes: prs (FYJ84_11345, A0A6I2UIM0)
  D-ribose 5-phosphate + ATP = 5-phospho-alpha-D-ribose 1-diphosphate + AMP + H(+) [RHEA:15609]

Not placed at a step:
Member: phosphopentomutase (EC 5.4.2.7). Genes: deoB (FYJ84_08225, A0A6I2UBT6)
  2-deoxy-alpha-D-ribose 1-phosphate = 2-deoxy-D-ribose 5-phosphate [RHEA:27658]
  alpha-D-ribose 1-phosphate = D-ribose 5-phosphate [RHEA:18793]
